Pathway: Pantothenate and CoA biosynthesis - Mycolicibacterium mucogenicum
KEGG pathway mmuc00770
Organism: Mycolicibacterium mucogenicum (Prokaryotes > Bacteria > Actinomycetota > Mycolicibacterium)
Genes are placed on KEGG's reference pathway by orthology. The organism may not use every step.
Only part of this genome's gene assignments is listed here.
Class: Metabolism > Metabolism of cofactors and vitamins

Pantothenate biosynthesis, valine/L-aspartate => pantothenate (module M00119, complete in this genome):
1) L-Valine <=> 3-Methyl-2-oxobutanoic acid. L-Valine + 2-Oxoglutarate <=> 3-Methyl-2-oxobutanoic acid + L-Glutamate (R01214, EC 2.6.1.42). Catalysed by branched-chain amino acid aminotransferase: C1S78_009525.
2) 3-Methyl-2-oxobutanoic acid => 2-Dehydropantoate. 5,10-Methylenetetrahydrofolate + 3-Methyl-2-oxobutanoic acid + H2O <=> Tetrahydrofolate + 2-Dehydropantoate (R01226, EC 2.1.2.11). Catalysed by 3-methyl-2-oxobutanoate hydroxymethyltransferase: panB (C1S78_009390).
3) 2-Dehydropantoate <=> (R)-Pantoate. Reaction R02472.
4) New starting compound: L-Aspartate => beta-Alanine. L-Aspartate <=> beta-Alanine + CO2 (R00489, EC 4.1.1.11). Catalysed by aspartate 1-decarboxylase: C1S78_025940.
5) (R)-Pantoate + beta-Alanine => Pantothenate. Reaction R02473.

Coenzyme A biosynthesis, pantothenate => CoA (module M00120, complete in this genome):
1) Pantothenate => D-4'-Phosphopantothenate. Reaction R03018.
2) D-4'-Phosphopantothenate => (R)-4'-Phosphopantothenoyl-L-cysteine. CTP + D-4'-Phosphopantothenate + L-Cysteine <=> CMP + Diphosphate + (R)-4'-Phosphopantothenoyl-L-cysteine (R04231, EC 6.3.2.5). Catalysed by phosphopantothenoylcysteine decarboxylase / phosphopantothenate---cysteine ligase: coaBC (C1S78_013225).
3) (R)-4'-Phosphopantothenoyl-L-cysteine => Pantetheine 4'-phosphate. (R)-4'-Phosphopantothenoyl-L-cysteine <=> Pantetheine 4'-phosphate + CO2 (R03269, EC 4.1.1.36). Catalysed by phosphopantothenoylcysteine decarboxylase / phosphopantothenate---cysteine ligase: coaBC.
4) Pantetheine 4'-phosphate <=> Dephospho-CoA. ATP + Pantetheine 4'-phosphate <=> Diphosphate + Dephospho-CoA (R03035, EC 2.7.7.3). Catalysed by pantetheine-phosphate adenylyltransferase: coaD (C1S78_010845).
5) Dephospho-CoA => CoA. Reaction R00130.

Further reactions:
- 3-Aminopropanal => beta-Alanine. 3-Aminopropanal + NAD+ + H2O <=> beta-Alanine + NADH + H+ (R00904, EC 1.2.1.3). Catalysed by aldehyde dehydrogenase (NAD+): C1S78_000455, C1S78_001055, C1S78_002325, C1S78_003930, C1S78_007480, C1S78_009205, C1S78_017455, C1S78_018280, C1S78_019300, C1S78_024035.
- CoA + Apo-[acyl-carrier protein] => Acyl-carrier protein + Adenosine 3',5'-bisphosphate. CoA + Apo-[acyl-carrier protein] <=> Adenosine 3',5'-bisphosphate + Acyl-carrier protein (R01625, EC 2.7.8.7). Catalysed by holo-[acyl-carrier protein] synthase: C1S78_014410.
- Pyruvate => (S)-2-Acetolactate. (S)-2-Acetolactate + CO2 <=> 2 Pyruvate (R00226, EC 2.2.1.6). Catalysed by acetolactate synthase I/II/III large subunit: C1S78_010585; acetolactate synthase I/III small subunit: ilvN (C1S78_010590).
- (S)-2-Acetolactate => (R)-2,3-Dihydroxy-3-methylbutanoate. (R)-2,3-Dihydroxy-3-methylbutanoate + NADP+ <=> (S)-2-Acetolactate + NADPH + H+ (R04439, EC 1.1.1.86). Catalysed by ketol-acid reductoisomerase: ilvC (C1S78_010595).
- (R)-2,3-Dihydroxy-3-methylbutanoate => 3-Methyl-2-oxobutanoic acid. (R)-2,3-Dihydroxy-3-methylbutanoate <=> 3-Methyl-2-oxobutanoic acid + H2O (R04441, EC 4.2.1.9). Catalysed by dihydroxy-acid dehydratase: ilvD (C1S78_000795), ilvD (C1S78_028645).
- 3-Ureidopropionate => beta-Alanine. 3-Ureidopropionate + H2O <=> beta-Alanine + CO2 + Ammonia (R00905, EC 3.5.1.6). Catalysed by beta-ureidopropionase / N-carbamoyl-L-amino-acid hydrolase: C1S78_025545.

Modules complete in this genome:
- Valine/isoleucine biosynthesis, pyruvate => valine / 2-oxobutanoate => isoleucine (M00019)
- Pantothenate biosynthesis, valine/L-aspartate => pantothenate (M00119)
- Coenzyme A biosynthesis, pantothenate => CoA (M00120)
